Organism: Mycobacterium helveticum. Proteins placed by automatic annotation (unreviewed entries).

Sub-pathway: S-adenosyl-L-methionine from L-methionine
Step 1 of 1: methionine adenosyltransferase (EC 2.5.1.6). Genes: metK (FPZ47_11035, A0A557XVD2)
  L-methionine + ATP + H2O = S-adenosyl-L-methionine + phosphate + diphosphate [RHEA:21080]

Pathway: S-adenosyl-L-methionine biosynthesis (amino-acid biosynthesis) in Mycobacterium helveticum.
